Regulon: KN538988.1_FG001 targets
Species: Oryza longistaminata
Database: PlantRegMap
Method: promoter scan with the factor's binding motif, no further support

Genes with the motif in their promoter (206):
KN538993.1_FG005, KN540163.1_FG006, KN540930.1_FG001, KN539617.1_FG010, KN538894.1_FG007, KN539768.1_FG001, KN541956.1_FG004, KN538719.1_FG083, KN538766.1_FG051, KN539838.1_FG003, KN538760.1_FG006, KN538686.1_FG042, KN538800.1_FG038, KN538735.1_FG021, KN538699.1_FG005, KN540541.1_FG007, KN539757.1_FG006, KN539898.1_FG004, KN540622.1_FG002, KN539077.1_FG001, KN539049.1_FG013, KN542086.1_FG002, KN540779.1_FG007, KN538892.1_FG002, KN538728.1_FG036,
AMDW01040664.1_FG001, KN539836.1_FG014, KN538901.1_FG009, KN540293.1_FG005, KN539320.1_FG009, KN539449.1_FG010, KN538841.1_FG023, KN538869.1_FG046, KN538732.1_FG004, KN539839.1_FG009, KN539060.1_FG011, AMDW01053409.1_FG001, KN544517.1_FG001, KN542110.1_FG001, KN538760.1_FG043, KN538703.1_FG017, AMDW01024883.1_FG001, KN538823.1_FG036, KN540912.1_FG002, KN539133.1_FG010, KN538698.1_FG045, KN539991.1_FG001, KN539183.1_FG018, KN540686.1_FG003, KN538697.1_FG085,
KN539631.1_FG001, KN538865.1_FG008, KN538854.1_FG019, KN539185.1_FG010, KN538797.1_FG004, KN541552.1_FG002, KN540972.1_FG005, KN543262.1_FG001, KN541457.1_FG002, KN539073.1_FG010, KN540213.1_FG005, AMDW01007385.1_FG001, KN539141.1_FG004, KN538826.1_FG012, AMDW01044472.1_FG001, KN540158.1_FG001, KN538691.1_FG101, AMDW01020279.1_FG001, KN540548.1_FG001, KN538702.1_FG074, KN539220.1_FG006, KN539833.1_FG003, KN539644.1_FG007, KN538803.1_FG006, KN541437.1_FG001,
KN539493.1_FG003, KN538747.1_FG012, KN540159.1_FG009, KN539418.1_FG004, KN538911.1_FG009, KN540516.1_FG006, KN538710.1_FG014, AMDW01039689.1_FG001, KN540868.1_FG003, KN538696.1_FG016, KN538963.1_FG007, KN539274.1_FG017, KN539315.1_FG011, KN541694.1_FG001, KN541810.1_FG002, KN538682.1_FG103, KN539057.1_FG011, KN538781.1_FG010, KN538682.1_FG134, KN539792.1_FG005, KN538864.1_FG001, KN539351.1_FG007, KN539089.1_FG006, KN540028.1_FG007, KN540326.1_FG001,
KN539065.1_FG012, KN539427.1_FG009, KN542807.1_FG002, KN539010.1_FG003, KN539136.1_FG010, KN543409.1_FG002, KN539617.1_FG004, KN539359.1_FG001, KN541710.1_FG001, KN539659.1_FG006, KN538977.1_FG008, KN541503.1_FG004, KN538686.1_FG009, KN543713.1_FG001, KN540178.1_FG006, KN540929.1_FG004, KN539403.1_FG008, KN539021.1_FG013, KN539186.1_FG018, KN538929.1_FG002, KN538867.1_FG018, KN541417.1_FG001, KN541009.1_FG003, KN539400.1_FG012, KN538723.1_FG103,
KN540062.1_FG002, KN539425.1_FG006, KN539564.1_FG003, KN541062.1_FG001, KN539547.1_FG010, KN542747.1_FG001, KN540096.1_FG001, KN538826.1_FG013, KN538726.1_FG094, KN541919.1_FG002, KN541666.1_FG003, KN538818.1_FG053, KN539082.1_FG017, KN539578.1_FG010, KN538739.1_FG018, KN539429.1_FG009, KN539915.1_FG002, KN538790.1_FG002, KN540083.1_FG002, KN541919.1_FG001, KN539076.1_FG017, KN539218.1_FG008, KN538871.1_FG032, KN539403.1_FG012, KN538724.1_FG004,
KN539018.1_FG004, KN545135.1_FG001, KN539600.1_FG008, KN538853.1_FG012, KN539091.1_FG020, KN538703.1_FG001, KN539329.1_FG006, AMDW01032101.1_FG001, KN540125.1_FG004, KN538860.1_FG005, KN538995.1_FG006, KN541000.1_FG005, KN541587.1_FG002, KN538734.1_FG001, KN542223.1_FG002, KN538788.1_FG030, KN538776.1_FG017, KN540122.1_FG002, KN539188.1_FG001, KN540204.1_FG001, KN540069.1_FG001, AMDW01039454.1_FG001, KN540682.1_FG006, KN539353.1_FG011, KN538712.1_FG014,
KN539284.1_FG006, KN540670.1_FG001, KN538810.1_FG002, KN541261.1_FG001, KN539857.1_FG001, AMDW01040289.1_FG001, KN539136.1_FG016, AMDW01069242.1_FG001, KN538787.1_FG038, KN540256.1_FG002, KN539522.1_FG010, KN539176.1_FG017, KN538924.1_FG020, KN540747.1_FG002, KN540051.1_FG004, KN538954.1_FG013, KN539809.1_FG001, KN539362.1_FG009, KN544865.1_FG001, KN539463.1_FG002, KN540200.1_FG004, KN538681.1_FG296, KN538955.1_FG016, KN538735.1_FG001, KN538698.1_FG038,
KN539427.1_FG007, KN539730.1_FG008, KN542966.1_FG002, KN539177.1_FG008, KN539723.1_FG005, KN539698.1_FG009
